Organism: Rickettsiella grylli. Proteins placed by automatic annotation (unreviewed entries).

Sub-pathway: UMP from uridine
Step 1 of 1: uridine/cytidine kinase (EC 2.7.1.48). Genes: udk (RICGR_0411, A8PLF5)
  uridine + ATP = UMP + ADP + H(+) [RHEA:16825]
  cytidine + ATP = CMP + ADP + H(+) [RHEA:24674]

Pathway: UMP biosynthesis via salvage pathway (pyrimidine metabolism) in Rickettsiella grylli.
